Organism: Moellerella wisconsensis W65, genome GCF_022592395.1 (Gammaproteobacteria); 9 of 9 orthologous groups of one pathway present.

- LpxA, Acyl-[acyl carrier protein]--UDP-N-acetylglucosamine O-acyltransferase (COG1043; EC 2.3.1.129): MNY66_RS02805 (WP_241501392.1, 265 aa)
- LpxC, UDP-3-O-acyl-N-acetylglucosamine deacetylase (COG0774; EC 3.5.1.108): MNY66_RS11210 (WP_047256302.1, 305 aa)
- LpxD, UDP-3-O-[3-hydroxymyristoyl] glucosamine N-acyltransferase (COG1044; EC 2.3.1.191): MNY66_RS02795 (WP_047255107.1, 345 aa)
- LpxB, Lipid A disaccharide synthetase (COG0763; EC 2.4.1.182): MNY66_RS02810 (WP_047255104.1, 388 aa)
- LpxK, Tetraacyldisaccharide-1-P 4'-kinase (Lipid A 4'-kinase) (COG1663; EC 2.7.1.130): MNY66_RS05020 (WP_241501570.1, 330 aa)
- KdsA, 3-deoxy-D-manno-octulosonic acid (KDO) 8-phosphate synthase (COG2877; EC 2.5.1.55): MNY66_RS07495 (WP_047255935.1, 284 aa)
- KdsB, CMP-2-keto-3-deoxyoctulosonic acid synthetase (COG1212; EC 2.7.7.38): MNY66_RS05035 (WP_047255484.1, 252 aa)
- KdtA, 3-deoxy-D-manno-octulosonic-acid transferase (COG1519; EC 2.4.99.12;EC 2.4.99.13): MNY66_RS15530 (WP_047255852.1, 425 aa)
- LpxP, Palmitoleoyl-ACP: Kdo2-lipid-IV acyltransferase (COG1560; EC 2.3.1.242): MNY66_RS05695 (WP_241501657.1, 314 aa), MNY66_RS07730 (WP_047256503.1, 326 aa), MNY66_RS09615 (WP_047255666.1, 310 aa)

Pathway or system: Lipid A biosynthesis.
